cardiolipin biosynthesis III in Hypericibacter adhaerens
Subsystem of Hypericibacter-adhaerens (paromita98/RECONSTRUCTION-OF-GENOME-SCALE-METABOLIC-MODEL), a genome-scale metabolic model of Hypericibacter adhaerens. It holds 33 reactions.

1. CDPdiacylglycerol:sn-glycerol-3-phosphate 3-phosphatidyltransferase, EC 2.7.8.5
   Glycerol-3-phosphate + CDP-diacylglycerol ⇌ CMP + Phosphatidylglycerophosphate  (cytosol)

2. Phosphatidylglycerophosphate phosphohydrolase, EC 3.1.3.27
   H2O + Phosphatidylglycerophosphate → Phosphate + H+ + Phosphatidylglycerol  (cytosol)

3. Phosphatidylglycerol phosphate phosphatase (Ecoli), EC 3.1.3.27
   H2O + Phosphatidylglycerophosphate → Phosphate + H+ + Phospatidylglycerol (Ecoli)  (cytosol)

4. Phosphatidylglycerol synthase (n-C12:0), EC 2.7.8.5
   Glycerol-3-phosphate + CDP-1,2-didodecanoylglycerol → CMP + Phosphatidylglycerophosphate didodecanoyl  (cytosol)

5. phosphatidylglycerol phosphate phosphatase (n-C14:0), EC 3.1.3.27
   H2O + Phosphatidylglycerophosphate didodecanoyl → Phosphate + H+ + Phosphatidylglycerol didodecanoyl  (cytosol)

6. Phosphatidylglycerol synthase (n-C14:0), EC 2.7.8.5
   Glycerol-3-phosphate + CDP-1,2-ditetradecanoylglycerol → CMP + Phosphatidylglycerophosphate ditetradecanoyl  (cytosol)

7. phosphatidylglycerol phosphate phosphatase (n-C14:0), EC 3.1.3.27
   H2O + Phosphatidylglycerophosphate ditetradecanoyl → Phosphate + H+ + Phosphatidylglycerol ditetradecanoyl  (cytosol)

8. Phosphatidylglycerol synthase (n-C14:1), EC 2.7.8.5
   Glycerol-3-phosphate + CDP-1,2-ditetradec-7-enoylglycerol → CMP + Phosphatidylglycerophosphate ditetradec-7-enoyl  (cytosol)

9. phosphatidylglycerol phosphate phosphatase (n-C14:1), EC 3.1.3.27
   H2O + Phosphatidylglycerophosphate ditetradec-7-enoyl → Phosphate + H+ + Phosphatidylglycerol ditetradec-7-enoyl  (cytosol)

10. Phosphatidylglycerol synthase (n-C16:0), EC 2.7.8.5
   Glycerol-3-phosphate + CDP-1,2-dihexadecanoylglycerol → CMP + Phosphatidylglycerophosphate dihexadecanoyl  (cytosol)

11. phosphatidylglycerol phosphate phosphatase (n-C16:0), EC 3.1.3.27
   H2O + Phosphatidylglycerophosphate dihexadecanoyl → Phosphate + H+ + Phosphatidylglycerol dihexadecanoyl  (cytosol)

12. Phosphatidylglycerol synthase (n-C16:1), EC 2.7.8.5
   Glycerol-3-phosphate + CDP-1,2-dihexadec-9-enoylglycerol → CMP + Phosphatidylglycerophosphate dihexadec-9-enoyl  (cytosol)

13. phosphatidylglycerol phosphate phosphatase (n-C16:1), EC 3.1.3.27
   H2O + Phosphatidylglycerophosphate dihexadec-9-enoyl → Phosphate + H+ + Phosphatidylglycerol dihexadec-9-enoyl  (cytosol)

14. Phosphatidylglycerol synthase (n-C18:0), EC 2.7.8.5
   Glycerol-3-phosphate + CDP-1,2-dioctadecanoylglycerol → CMP + Phosphatidylglycerophosphate dioctadecanoyl  (cytosol)

15. phosphatidylglycerol phosphate phosphatase (n-C18:0), EC 3.1.3.27
   H2O + Phosphatidylglycerophosphate dioctadecanoyl → Phosphate + H+ + Phosphatidylglycerol dioctadecanoyl  (cytosol)

16. Phosphatidylglycerol synthase (n-C18:1), EC 2.7.8.5
   Glycerol-3-phosphate + CDP-1,2-dioctadec-11-enoylglycerol → CMP + Phosphatidylglycerophosphate dioctadec-11-enoyl  (cytosol)

17. phosphatidylglycerol phosphate phosphatase (n-C18:1), EC 3.1.3.27
   H2O + Phosphatidylglycerophosphate dioctadec-11-enoyl → Phosphate + H+ + Phosphatidylglycerol dioctadec-11-enoyl  (cytosol)

18. isoheptadecanoyl-CDPdiacylglycerol:sn-glycerol-3-phosphate 3-phosphatidyltransferase, EC 2.7.8.5
   Glycerol-3-phosphate + CDP-1,2-diisoheptadecanoylglycerol ⇌ CMP + Diisoheptadecanoylphosphatidylglycerophosphate  (cytosol)

19. isoheptadecanoyl-Phosphatidylglycerophosphate phosphohydrolase, EC 3.1.3.27
   H2O + Diisoheptadecanoylphosphatidylglycerophosphate → Phosphate + H+ + Diisoheptadecanoylphosphatidylglycerol  (cytosol)

20. anteisoheptadecanoyl-CDPdiacylglycerol:sn-glycerol-3-phosphate 3-phosphatidyltransferase, EC 2.7.8.5
   Glycerol-3-phosphate + CDP-1,2-dianteisoheptadecanoylglycerol ⇌ CMP + Dianteisoheptadecanoylphosphatidylglycerophosphate  (cytosol)

21. anteisoheptadecanoyl-Phosphatidylglycerophosphate phosphohydrolase, EC 3.1.3.27
   H2O + Dianteisoheptadecanoylphosphatidylglycerophosphate → Phosphate + H+ + Dianteisoheptadecanoylphosphatidylglycerol  (cytosol)

22. isotetradecanoyl-CDPdiacylglycerol:sn-glycerol-3-phosphate 3-phosphatidyltransferase, EC 2.7.8.5
   Glycerol-3-phosphate + CDP-1,2-diisotetradecanoylglycerol ⇌ CMP + Diisotetradecanoylphosphatidylglycerophosphate  (cytosol)

23. isotetradecanoyl-Phosphatidylglycerophosphate phosphohydrolase, EC 3.1.3.27
   H2O + Diisotetradecanoylphosphatidylglycerophosphate → Phosphate + H+ + Diisotetradecanoylphosphatidylglycerol  (cytosol)

24. isopentadecanoyl-CDPdiacylglycerol:sn-glycerol-3-phosphate 3-phosphatidyltransferase, EC 2.7.8.5
   Glycerol-3-phosphate + CDP-1,2-diisopentadecanoylglycerol ⇌ CMP + Diisopentadecanoylphosphatidylglycerophosphate  (cytosol)

25. isopentadecanoyl-Phosphatidylglycerophosphate phosphohydrolase, EC 3.1.3.27
   H2O + Diisopentadecanoylphosphatidylglycerophosphate → Phosphate + H+ + Diisopentadecanoylphosphatidylglycerol  (cytosol)

26. anteisopentadecanoyl-CDPdiacylglycerol:sn-glycerol-3-phosphate 3-phosphatidyltransferase, EC 2.7.8.5
   Glycerol-3-phosphate + CDP-1,2-dianteisopentadecanoylglycerol ⇌ CMP + Dianteisopentadecanoylphosphatidylglycerophosphate  (cytosol)

27. anteisopentadecanoyl-Phosphatidylglycerophosphate phosphohydrolase, EC 3.1.3.27
   H2O + Dianteisopentadecanoylphosphatidylglycerophosphate → Phosphate + H+ + Dianteisopentadecanoylphosphatidylglycerol  (cytosol)

28. isohexadecanoyl-CDPdiacylglycerol:sn-glycerol-3-phosphate 3-phosphatidyltransferase, EC 2.7.8.5
   Glycerol-3-phosphate + CDP-1,2-diisohexadecanoylglycerol ⇌ CMP + Diisohexadecanoylphosphatidylglycerophosphate  (cytosol)

29. isohexadecanoyl-Phosphatidylglycerophosphate phosphohydrolase, EC 3.1.3.27
   H2O + Diisohexadecanoylphosphatidylglycerophosphate → Phosphate + H+ + Diisohexadecanoylphosphatidylglycerol  (cytosol)

30. PGP phosphatase, EC 3.1.3.27
   H2O + phosphatidylglycerolphosphate (1-oleoyl, 2-palmitoyl) → Phosphate + (2S)-2,3-dihydroxypropyl (2R)-2-(hexadecanoyloxy)-3-[(9Z)-octadec-9-enoyloxy]propyl phosphate  (cytosol)

31. phosphatidylglycerol phosphatase, EC 3.1.3.27
   H2O + phosphatidylglycerolphosphate (1,2-di-stearoyl) → Phosphate + phosphatidylglycerol (dioctadecanoyl, n-C18:0)  (cytosol)

32. phosphatidylglycerol phosphatase, EC 3.1.3.27
   H2O + 1,2-dipalmitoyl-phosphatidylglycerol-phosphate → Phosphate + (2R)-2,3-bis(hexadecanoyloxy)propyl (2S)-2,3-dihydroxypropyl phosphate  (cytosol)

33. phosphatidylglycerol phosphatase, EC 3.1.3.27
   H2O + Phosphatidylglycerophosphate (dihexadec-9-enoyl, n-C16:1) → Phosphate + phosphatidylglycerol (dihexadec-9-enoyl, n-C16:1)  (cytosol)